EMBL GEMs Tetragenococcus solitarius NBRC 100494: genome-scale metabolic model of Tetragenococcus solitarius NBRC 100494
Built automatically with CarveMe from the RefSeq genome (Machado et al. 2018, PMID 30192979).

The model has 1250 reactions, 917 metabolites and 548 genes. Metabolites by compartment: cytosol 640, extracellular space 157, periplasm 120.
The model file names no subsystems; reactions are grouped by the subsystem or pathway that their identifiers have in BiGG, VMH, KEGG or MetaCyc, so a group may be only a fragment of its pathway.

Subsystems (reactions, genes):
- Exchange and demand reactions: 156, 0
- Cell Envelope Biosynthesis: 120, 33
- Glycerophospholipid metabolism: 93, 10
- Transport: 92, 102
- Alternate Carbon Metabolism: 78, 76
- Transport, Inner Membrane: 72, 29
- Nucleotide Salvage Pathway: 70, 43
- Cofactor and Prosthetic Group Biosynthesis: 68, 48
- Transport, Outer Membrane Porin: 38, 0
- Transport, extracellular: 34, 15
- Inorganic Ion Transport and Metabolism: 23, 12
- Methionine Metabolism: 21, 6
- Glycolysis / Gluconeogenesis: 20, 35
- Membrane Lipid Metabolism: 19, 5
- Purine and Pyrimidine Biosynthesis: 18, 14
- Reactions with no subsystem: 16, 8
- Arginine and proline metabolism: 15, 11
- Oxidative Phosphorylation: 14, 9
- Tyrosine, Tryptophan, and Phenylalanine Metabolism: 14, 13
- Threonine and Lysine Metabolism: 12, 12
- Pentose phosphate pathway: 12, 22
- Pyruvate metabolism: 10, 11
- Carbohydrates and related molecules: 10, 9
- Transport, Outer Membrane: 9, 0
- Murein Recycling: 9, 2
- Cysteine Metabolism: 9, 8
- Membrane Metabolism: 9, 1
- Amino acids and related molecules: 8, 6
- Folate Metabolism: 7, 3
- PHAs Metabolism: 6, 0
- Aromatic Compounds Degradation, B Ketoadipate pathway: 6, 2
- Nucleotides and nucleic acids: 6, 2
- Citric Acid Cycle: 6, 6
- Methylglyoxal Metabolism: 6, 7
- Starch and sucrose metabolism: 6, 6
- Sterol Biosynthesis: 6, 3
- Alanine and Aspartate Metabolism: 5, 8
- Fatty Acid Metabolism: 5, 0
- Glycine and Serine Metabolism: 5, 7
- Galactose metabolism: 4, 5
- Nucleotide Metabolism: 4, 4
- Nitrogen metabolism: 4, 3
- Purine metabolism: 4, 3
- Pyrimidine metabolism: 4, 3
- Valine, leucine and isoleucine degradation: 4, 1
- Central Metabolism: 4, 4
- Valine, leucine, and isoleucine metabolism: 4, 1
- Anaplerotic Reactions: 4, 4
- NAD Metabolism: 4, 3
- TCA cycle: 3, 2
- Sulfur metabolism: 3, 0
- Butanoate metabolism: 3, 2
- Polyprenyl Metabolism: 3, 1
- Glyoxylate Metabolism: 3, 3
- Glyoxylate and dicarboxylate metabolism: 3, 2
- Murein Biosynthesis: 3, 2
- Nucleotides: 2, 1
- Amino Acid Metabolism: 2, 2
- Glycerolipid metabolism: 2, 3
- Histidine metabolism: 2, 2
- Aromatic Compound degradation: 2, 0
- Glycine, serine and threonine metabolism: 2, 0
- Other Amino Acid Metabolism: 2, 2
- Membrane bioenergetics: 2, 4
- Fructose and mannose metabolism: 2, 5
- Glutamate metabolism: 2, 3
- Putative Transporters: 2, 0
- Vitamins and Cofactor Biosynthesis: 2, 1
- Biomass and maintenance functions: 2, 3
- ATP-driven transport: 2, 5
- Pentose and glucuronate interconversions: 2, 0
- Benzoate degradation: 1, 1
- Lipids: 1, 0
- Pyruvate Met: 1, 1
- IMP Biosynthesis: 1, 0
- Cellulose Metabolism: 1, 0
- Alternate Carbon and Nitrogen source, Amines and Polyamines Metabolism: 1, 0
- Fatty acid synthesis: 1, 0
- Energy Metabolism: 1, 0
- One carbon pool by folate: 1, 0
- Calvin cycle/Pentose phosphate pathway: 1, 0
- Glutathione metabolism: 1, 1
- Citrate cycle (TCA cycle): 1, 1
- ICIT transport: 1, 0
- Wood Ljungadhl Pathway: 1, 0
- Nicotinate and nicotinamide metabolism: 1, 1
- Propanoate metabolism: 1, 0
- CoA Biosynthesis: 1, 1
- Raffinose Metabolism: 1, 2
- Alternate Carbon source: 1, 1
- PEP-dependent transporter: 1, 0
- Secondary transporters: 1, 0
- FUM transport: 1, 1
- Thiamine metabolism: 1, 0
- Tryptophan metabolism: 1, 2
- Aminosugar metabolism: 1, 1
- Xylan Metabolism: 1, 1

Biomass reaction Biomass reaction: 0.000215957 10-Formyltetrahydrofolate + 0.497466 L-Alanine + 0.000215957 S-Adenosyl-L-methionine + 0.286451 L-Arginine + 0.233442 L-Asparagine + 0.233442 L-Aspartate + 52.4155 ATP + 0.00504062 Calcium + 0.00504062 Chloride + 0.000557809 Coenzyme A + 9.68419e-05 Co2+ + 0.129292 CTP + 0.000686609 Cu2+ + 0.0886878 L-Cysteine + 0.0253397 DATP + 0.0261638 DCTP + 0.0261638 DGTP + 0.0253397 DTTP + 0.000215957 Flavin adenine dinucleotide oxidized + 0.00650293 Fe2+ + 0.00756142 Fe3+ + 0.254849 L-Glutamine + 0.254849 L-Glutamate + 0.59329 Glycine + 0.208303 GTP + 47.0666 H2O + 0.0917461 L-Histidine + 0.281354 L-Isoleucine + 0.189029 Potassium + 0.436303 L-Leucine + 0.332324 L-Lysine + 0.148832 L-Methionine + 0.00840103 Magnesium + 0.000215957 5,10-Methylenetetrahydrofolate + 0.000669178 Mn2+ + 9.68419e-05 Menaquinol 8 + 0.00177318 Nicotinamide adenine dinucleotide + 0.000432883 Nicotinamide adenine dinucleotide phosphate + 0.179414 L-Phenylalanine + 0.214074 L-Proline + 0.000215957 Pyridoxal 5'-phosphate + 0.000215957 Riboflavin + 0.208977 L-Serine + 0.004201 Sulfate + 0.000215957 5,6,7,8-Tetrahydrofolate + 0.000215957 Thiamine diphosphate + 0.245675 L-Threonine + 0.0550478 L-Tryptophan + 0.133541 L-Tyrosine + 0.0968419 Undecaprenyl-diphospho-N-acetylmuramoyl-(N-acetylglucosamine)-L-ala-D-glu-meso-2,6-diaminopimeloyl-D-ala-D-ala + 0.139553 UTP + 0.409798 L-Valine + 0.000330231 Zinc => 52.2462 ADP + 52.2462 H+ + 52.242 Phosphate + 0.749462 Diphosphate